Aeromonas_bestiarum_S24_bc24_testmultiplegenomes (TheMEMOLab/SalmonMicrobialGenomeAtlas_SMGA): Peptide metabolism
Organism: Aeromonas bestiarum
18 reactions and 6 genes.

1. Hydrolysis of L-alanyl-L-aspartate (ALAASP1c)
   L-alanyl-L-aspartate + H2O ⇌ L-alanine + L-aspartate  (cytosol)
   Genes: Aeromonas_bestiarum_S24_bc24__testmultiplegenomes.RAST.CDS.3968 or Aeromonas_bestiarum_S24_bc24__testmultiplegenomes.RAST.CDS.3372 or Aeromonas_bestiarum_S24_bc24__testmultiplegenomes.RAST.CDS.2838 or Aeromonas_bestiarum_S24_bc24__testmultiplegenomes.RAST.CDS.1275 or Aeromonas_bestiarum_S24_bc24__testmultiplegenomes.RAST.CDS.3372 or (Aeromonas_bestiarum_S24_bc24__testmultiplegenomes.RAST.CDS.3286 or Aeromonas_bestiarum_S24_bc24__testmultiplegenomes.RAST.CDS.3285)

2. Hydrolysis of L-alanyl-L-glutamine (ALAGLN1c)
   L-alanyl-L-glutamine + H2O ⇌ L-alanine + L-glutamine  (cytosol)
   Genes: Aeromonas_bestiarum_S24_bc24__testmultiplegenomes.RAST.CDS.3968 or Aeromonas_bestiarum_S24_bc24__testmultiplegenomes.RAST.CDS.3372 or Aeromonas_bestiarum_S24_bc24__testmultiplegenomes.RAST.CDS.2838 or Aeromonas_bestiarum_S24_bc24__testmultiplegenomes.RAST.CDS.1275 or Aeromonas_bestiarum_S24_bc24__testmultiplegenomes.RAST.CDS.3372 or (Aeromonas_bestiarum_S24_bc24__testmultiplegenomes.RAST.CDS.3285 or Aeromonas_bestiarum_S24_bc24__testmultiplegenomes.RAST.CDS.3286)

3. Hydrolysis of L-alanyl-L-glutamate (ALAGLU1c)
   L-alanyl-L-glutamate + H2O ⇌ L-alanine + L-glutamate  (cytosol)
   Genes: Aeromonas_bestiarum_S24_bc24__testmultiplegenomes.RAST.CDS.3968 or Aeromonas_bestiarum_S24_bc24__testmultiplegenomes.RAST.CDS.3372 or Aeromonas_bestiarum_S24_bc24__testmultiplegenomes.RAST.CDS.2838 or Aeromonas_bestiarum_S24_bc24__testmultiplegenomes.RAST.CDS.1275 or Aeromonas_bestiarum_S24_bc24__testmultiplegenomes.RAST.CDS.3372 or (Aeromonas_bestiarum_S24_bc24__testmultiplegenomes.RAST.CDS.3285 or Aeromonas_bestiarum_S24_bc24__testmultiplegenomes.RAST.CDS.3286)

4. Hydrolysis of L-alanylglycine (ALAGLY1c)
   L-alanylglycine + H2O ⇌ L-alanine + Glycine  (cytosol)
   Genes: Aeromonas_bestiarum_S24_bc24__testmultiplegenomes.RAST.CDS.3968 or Aeromonas_bestiarum_S24_bc24__testmultiplegenomes.RAST.CDS.3372 or Aeromonas_bestiarum_S24_bc24__testmultiplegenomes.RAST.CDS.2838 or Aeromonas_bestiarum_S24_bc24__testmultiplegenomes.RAST.CDS.1275 or Aeromonas_bestiarum_S24_bc24__testmultiplegenomes.RAST.CDS.3372 or (Aeromonas_bestiarum_S24_bc24__testmultiplegenomes.RAST.CDS.3285 or Aeromonas_bestiarum_S24_bc24__testmultiplegenomes.RAST.CDS.3286)

5. Hydrolysis of L-alanyl-L-histidine (ALAHIS1c)
   L-alanyl-L-histidine + H2O ⇌ L-alanine + L-histidine  (cytosol)
   Genes: Aeromonas_bestiarum_S24_bc24__testmultiplegenomes.RAST.CDS.3968 or Aeromonas_bestiarum_S24_bc24__testmultiplegenomes.RAST.CDS.3372 or Aeromonas_bestiarum_S24_bc24__testmultiplegenomes.RAST.CDS.2838 or Aeromonas_bestiarum_S24_bc24__testmultiplegenomes.RAST.CDS.1275 or Aeromonas_bestiarum_S24_bc24__testmultiplegenomes.RAST.CDS.3372 or (Aeromonas_bestiarum_S24_bc24__testmultiplegenomes.RAST.CDS.3285 or Aeromonas_bestiarum_S24_bc24__testmultiplegenomes.RAST.CDS.3286)

6. Hydrolysis of L-alanyl-L-leucine (ALALEU1c)
   L-alanyl-L-leucine + H2O ⇌ L-alanine + L-leucine  (cytosol)
   Genes: Aeromonas_bestiarum_S24_bc24__testmultiplegenomes.RAST.CDS.3968 or Aeromonas_bestiarum_S24_bc24__testmultiplegenomes.RAST.CDS.3372 or Aeromonas_bestiarum_S24_bc24__testmultiplegenomes.RAST.CDS.2838 or Aeromonas_bestiarum_S24_bc24__testmultiplegenomes.RAST.CDS.1275 or Aeromonas_bestiarum_S24_bc24__testmultiplegenomes.RAST.CDS.3372 or (Aeromonas_bestiarum_S24_bc24__testmultiplegenomes.RAST.CDS.3285 or Aeromonas_bestiarum_S24_bc24__testmultiplegenomes.RAST.CDS.3286)

7. Hydrolysis of L-alanyl-L-threonine (ALATHR1c)
   L-alanyl-L-threonine + H2O ⇌ L-alanine + L-threonine  (cytosol)
   Genes: Aeromonas_bestiarum_S24_bc24__testmultiplegenomes.RAST.CDS.3968 or Aeromonas_bestiarum_S24_bc24__testmultiplegenomes.RAST.CDS.3372 or Aeromonas_bestiarum_S24_bc24__testmultiplegenomes.RAST.CDS.2838 or Aeromonas_bestiarum_S24_bc24__testmultiplegenomes.RAST.CDS.1275 or Aeromonas_bestiarum_S24_bc24__testmultiplegenomes.RAST.CDS.3372 or (Aeromonas_bestiarum_S24_bc24__testmultiplegenomes.RAST.CDS.3285 or Aeromonas_bestiarum_S24_bc24__testmultiplegenomes.RAST.CDS.3286)

8. Hydrolysis of L-methionyl-L-alanine (METALA1c)
   H2O + L-methionyl-L-alanine ⇌ L-alanine + L-methionine  (cytosol)
   Genes: Aeromonas_bestiarum_S24_bc24__testmultiplegenomes.RAST.CDS.3968 or Aeromonas_bestiarum_S24_bc24__testmultiplegenomes.RAST.CDS.3372 or Aeromonas_bestiarum_S24_bc24__testmultiplegenomes.RAST.CDS.2838 or Aeromonas_bestiarum_S24_bc24__testmultiplegenomes.RAST.CDS.1275 or Aeromonas_bestiarum_S24_bc24__testmultiplegenomes.RAST.CDS.3372 or (Aeromonas_bestiarum_S24_bc24__testmultiplegenomes.RAST.CDS.3285 or Aeromonas_bestiarum_S24_bc24__testmultiplegenomes.RAST.CDS.3286)

9. Hydrolysis of Glycyl-L-methionine (GLYMET1c)
   Glycyl-L-methionine + H2O ⇌ Glycine + L-methionine  (cytosol)
   Genes: Aeromonas_bestiarum_S24_bc24__testmultiplegenomes.RAST.CDS.3968 or Aeromonas_bestiarum_S24_bc24__testmultiplegenomes.RAST.CDS.3372 or Aeromonas_bestiarum_S24_bc24__testmultiplegenomes.RAST.CDS.2838 or Aeromonas_bestiarum_S24_bc24__testmultiplegenomes.RAST.CDS.1275 or Aeromonas_bestiarum_S24_bc24__testmultiplegenomes.RAST.CDS.3372 or (Aeromonas_bestiarum_S24_bc24__testmultiplegenomes.RAST.CDS.3285 or Aeromonas_bestiarum_S24_bc24__testmultiplegenomes.RAST.CDS.3286)

10. Hydrolysis of Glycyl-L-asparagine (GLYASN1c)
   Glycyl-L-asparagine + H2O ⇌ L-asparagine + Glycine  (cytosol)
   Genes: Aeromonas_bestiarum_S24_bc24__testmultiplegenomes.RAST.CDS.3968 or Aeromonas_bestiarum_S24_bc24__testmultiplegenomes.RAST.CDS.3372 or Aeromonas_bestiarum_S24_bc24__testmultiplegenomes.RAST.CDS.2838 or Aeromonas_bestiarum_S24_bc24__testmultiplegenomes.RAST.CDS.1275 or Aeromonas_bestiarum_S24_bc24__testmultiplegenomes.RAST.CDS.3372 or (Aeromonas_bestiarum_S24_bc24__testmultiplegenomes.RAST.CDS.3286 or Aeromonas_bestiarum_S24_bc24__testmultiplegenomes.RAST.CDS.3285)

11. Hydrolysis of Glycyl-L-aspartate (GLYASP1c)
   Glycyl-L-aspartate + H2O ⇌ L-aspartate + Glycine  (cytosol)
   Genes: Aeromonas_bestiarum_S24_bc24__testmultiplegenomes.RAST.CDS.3968 or Aeromonas_bestiarum_S24_bc24__testmultiplegenomes.RAST.CDS.3372 or Aeromonas_bestiarum_S24_bc24__testmultiplegenomes.RAST.CDS.2838 or Aeromonas_bestiarum_S24_bc24__testmultiplegenomes.RAST.CDS.1275 or Aeromonas_bestiarum_S24_bc24__testmultiplegenomes.RAST.CDS.3372 or (Aeromonas_bestiarum_S24_bc24__testmultiplegenomes.RAST.CDS.3285 or Aeromonas_bestiarum_S24_bc24__testmultiplegenomes.RAST.CDS.3286)

12. Hydrolysis of Glycyl-L-glutamine (GLYGLN1c)
   Glycyl-L-glutamine + H2O ⇌ L-glutamine + Glycine  (cytosol)
   Genes: Aeromonas_bestiarum_S24_bc24__testmultiplegenomes.RAST.CDS.3968 or Aeromonas_bestiarum_S24_bc24__testmultiplegenomes.RAST.CDS.3372 or Aeromonas_bestiarum_S24_bc24__testmultiplegenomes.RAST.CDS.2838 or Aeromonas_bestiarum_S24_bc24__testmultiplegenomes.RAST.CDS.1275 or Aeromonas_bestiarum_S24_bc24__testmultiplegenomes.RAST.CDS.3372 or (Aeromonas_bestiarum_S24_bc24__testmultiplegenomes.RAST.CDS.3285 or Aeromonas_bestiarum_S24_bc24__testmultiplegenomes.RAST.CDS.3286)

13. Hydrolysis of Glycyl-L-glutamate (GLYGLU1c)
   Glycyl-L-glutamate + H2O ⇌ L-glutamate + Glycine  (cytosol)
   Genes: Aeromonas_bestiarum_S24_bc24__testmultiplegenomes.RAST.CDS.3968 or Aeromonas_bestiarum_S24_bc24__testmultiplegenomes.RAST.CDS.3372 or Aeromonas_bestiarum_S24_bc24__testmultiplegenomes.RAST.CDS.2838 or Aeromonas_bestiarum_S24_bc24__testmultiplegenomes.RAST.CDS.1275 or Aeromonas_bestiarum_S24_bc24__testmultiplegenomes.RAST.CDS.3372 or (Aeromonas_bestiarum_S24_bc24__testmultiplegenomes.RAST.CDS.3286 or Aeromonas_bestiarum_S24_bc24__testmultiplegenomes.RAST.CDS.3285)

14. Hydrolysis of Glycylleucine (GLYLEUHYDROc), EC 3.4.11.2
   Glycylleucine + H2O ⇌ Glycine + L-leucine  (cytosol)
   Genes: Aeromonas_bestiarum_S24_bc24__testmultiplegenomes.RAST.CDS.3968 or Aeromonas_bestiarum_S24_bc24__testmultiplegenomes.RAST.CDS.3372 or Aeromonas_bestiarum_S24_bc24__testmultiplegenomes.RAST.CDS.2838 or Aeromonas_bestiarum_S24_bc24__testmultiplegenomes.RAST.CDS.1275 or Aeromonas_bestiarum_S24_bc24__testmultiplegenomes.RAST.CDS.3372 or (Aeromonas_bestiarum_S24_bc24__testmultiplegenomes.RAST.CDS.3285 or Aeromonas_bestiarum_S24_bc24__testmultiplegenomes.RAST.CDS.3286)

15. Hydrolysis of Glycylphenylalanine (GLYPHEHYc), EC 3.4.11.2, 3.4.13
   Glycylphenylalanine + H2O ⇌ Glycine + L-phenylalanine  (cytosol)
   Genes: Aeromonas_bestiarum_S24_bc24__testmultiplegenomes.RAST.CDS.3968 or Aeromonas_bestiarum_S24_bc24__testmultiplegenomes.RAST.CDS.3372 or Aeromonas_bestiarum_S24_bc24__testmultiplegenomes.RAST.CDS.2838 or Aeromonas_bestiarum_S24_bc24__testmultiplegenomes.RAST.CDS.1275 or Aeromonas_bestiarum_S24_bc24__testmultiplegenomes.RAST.CDS.3372 or (Aeromonas_bestiarum_S24_bc24__testmultiplegenomes.RAST.CDS.3286 or Aeromonas_bestiarum_S24_bc24__testmultiplegenomes.RAST.CDS.3285)

16. Hydrolysis of Prolylglycine (GLYPROPRO1c), EC 3.4.13.18
   Glycylproline + H2O ⇌ Glycine + L-proline  (cytosol)
   Genes: Aeromonas_bestiarum_S24_bc24__testmultiplegenomes.RAST.CDS.3968 or Aeromonas_bestiarum_S24_bc24__testmultiplegenomes.RAST.CDS.3372 or Aeromonas_bestiarum_S24_bc24__testmultiplegenomes.RAST.CDS.2838 or Aeromonas_bestiarum_S24_bc24__testmultiplegenomes.RAST.CDS.1275 or Aeromonas_bestiarum_S24_bc24__testmultiplegenomes.RAST.CDS.3372 or (Aeromonas_bestiarum_S24_bc24__testmultiplegenomes.RAST.CDS.3285 or Aeromonas_bestiarum_S24_bc24__testmultiplegenomes.RAST.CDS.3286)

17. Hydrolysis of Glycyl-L-tyrosine (GLYTYR1c)
   Glycyl-L-tyrosine + H2O ⇌ Glycine + L-tyrosine  (cytosol)
   Genes: Aeromonas_bestiarum_S24_bc24__testmultiplegenomes.RAST.CDS.3968 or Aeromonas_bestiarum_S24_bc24__testmultiplegenomes.RAST.CDS.3372 or Aeromonas_bestiarum_S24_bc24__testmultiplegenomes.RAST.CDS.2838 or Aeromonas_bestiarum_S24_bc24__testmultiplegenomes.RAST.CDS.1275 or Aeromonas_bestiarum_S24_bc24__testmultiplegenomes.RAST.CDS.3372 or (Aeromonas_bestiarum_S24_bc24__testmultiplegenomes.RAST.CDS.3286 or Aeromonas_bestiarum_S24_bc24__testmultiplegenomes.RAST.CDS.3285)

18. Gly-Cys aminopeptidase (AMPTASEGC)
   Gly-Cys + H2O → L-cysteine + Glycine  (cytosol)
   Genes: Aeromonas_bestiarum_S24_bc24__testmultiplegenomes.RAST.CDS.3968 or Aeromonas_bestiarum_S24_bc24__testmultiplegenomes.RAST.CDS.3372 or Aeromonas_bestiarum_S24_bc24__testmultiplegenomes.RAST.CDS.2838 or Aeromonas_bestiarum_S24_bc24__testmultiplegenomes.RAST.CDS.1275 or Aeromonas_bestiarum_S24_bc24__testmultiplegenomes.RAST.CDS.3372 or (Aeromonas_bestiarum_S24_bc24__testmultiplegenomes.RAST.CDS.3285 or Aeromonas_bestiarum_S24_bc24__testmultiplegenomes.RAST.CDS.3286)

Genes: Aeromonas_bestiarum_S24_bc24__testmultiplegenomes.RAST.CDS.3968, Aeromonas_bestiarum_S24_bc24__testmultiplegenomes.RAST.CDS.3372, Aeromonas_bestiarum_S24_bc24__testmultiplegenomes.RAST.CDS.2838, Aeromonas_bestiarum_S24_bc24__testmultiplegenomes.RAST.CDS.1275, Aeromonas_bestiarum_S24_bc24__testmultiplegenomes.RAST.CDS.3286, Aeromonas_bestiarum_S24_bc24__testmultiplegenomes.RAST.CDS.3285